CTP biosynthesis via de novo pathway in Psychrobacter piscatorii

Class: Pyrimidine metabolism. Proteins placed by automatic annotation (unreviewed entries).

Sub-pathway: UDP from UMP (UMPK route)
Step 1 of 1: UMP kinase (EC 2.7.4.22). Genes: pyrH (AS194_03860, A0A0T6DU14)
  UMP + ATP = UDP + ADP [RHEA:24400]

Sub-pathway: CTP from UDP
Step 2 of 2: CTP synthase (glutamine hydrolyzing) (EC 6.3.4.2). Genes: pyrG (AS194_05905, A0A0T6DT82)
  UTP + L-glutamine + ATP + H2O = CTP + L-glutamate + ADP + phosphate + 2 H(+) [RHEA:26426]
  UTP + NH4(+) + ATP = CTP + ADP + phosphate + 2 H(+) [RHEA:16597]
  L-glutamine + H2O = L-glutamate + NH4(+) [RHEA:15889]
